DTTP biosynthesis in Desulfosporosinus acididurans

Class: Pyrimidine metabolism. Proteins placed by automatic annotation (unreviewed entries).

Member: thymidylate synthase (FAD) (EC 2.1.1.148). Genes: thyX_1 (DEAC_c06890, A0A0J1FVZ5)
  dUMP + (6R)-5,10-methylene-5,6,7,8-tetrahydrofolate + NADPH + H(+) = dTMP + (6S)-5,6,7,8-tetrahydrofolate + NADP(+) [RHEA:29043]
